Alanine, aspartate and glutamate metabolism - Tepidiforma bonchosmolovskayae
KEGG pathway tbh00250
Organism: Tepidiforma bonchosmolovskayae (Prokaryotes > Bacteria > Chloroflexota > Tepidiforma)
Projected from a reference pathway through KEGG orthologs, so not all of it need apply to this organism.
Class: Metabolism > Amino acid metabolism

[Reactions]
L-Glutamate <=> Ammonia + 2-Oxoglutarate. L-Glutamate + NAD+ + H2O <=> 2-Oxoglutarate + Ammonia + NADH + H+ (R00243, EC 1.4.1.3). Catalysed by glutamate dehydrogenase (NAD(P)+): Tbon_09330.
L-Glutamate <=> Ammonia + 2-Oxoglutarate. L-Glutamate + NADP+ + H2O <=> 2-Oxoglutarate + Ammonia + NADPH + H+ (R00248, EC 1.4.1.13, 1.4.1.3). Catalysed by glutamate dehydrogenase (NAD(P)+): Tbon_09330; glutamate synthase (NADPH) small chain: gltA (Tbon_02330), Tbon_13130.
L-Glutamine + 2-Oxoglutarate => L-Glutamate. 2 L-Glutamate + NADP+ <=> L-Glutamine + 2-Oxoglutarate + NADPH + H+ (R00114, EC 1.4.1.13). Catalysed by glutamate synthase (NADPH) small chain: gltA, Tbon_13130.
L-Glutamate => L-Glutamine. ATP + L-Glutamate + Ammonia <=> ADP + Orthophosphate + L-Glutamine (R00253, EC 6.3.1.2). Catalysed by glutamine synthetase: Tbon_04990, glnA (Tbon_07825).
L-Glutamine => Ammonia + L-Glutamate. L-Glutamine + H2O <=> L-Glutamate + Ammonia (R00256, EC 3.5.1.2, 6.3.5.5). Catalysed by carbamoyl-phosphate synthase large subunit: carB (Tbon_01005); carbamoyl-phosphate synthase small subunit: carA (Tbon_00995); phosphoribosylformylglycinamidine synthase subunit PurQ / glutaminase: purQ (Tbon_07150).
L-Glutamine => Carbamoyl phosphate. 2 ATP + L-Glutamine + HCO3- + H2O <=> 2 ADP + Orthophosphate + L-Glutamate + Carbamoyl phosphate (R00575, EC 6.3.5.5). Catalysed by carbamoyl-phosphate synthase large subunit: carB; carbamoyl-phosphate synthase small subunit: carA.
L-Glutamine => D-Glucosamine 6-phosphate. L-Glutamine + D-Fructose 6-phosphate <=> L-Glutamate + D-Glucosamine 6-phosphate (R00768, EC 2.6.1.16). Catalysed by glutamine---fructose-6-phosphate transaminase (isomerizing): glmS (Tbon_13245).
L-Glutamine => 5-Phosphoribosylamine. 5-Phosphoribosylamine + Diphosphate + L-Glutamate <=> L-Glutamine + 5-Phospho-alpha-D-ribose 1-diphosphate + H2O (R01072, EC 2.4.2.14). Catalysed by amidophosphoribosyltransferase: purF (Tbon_05945).
Pyruvate => L-Alanine. L-Alanine + NAD+ + H2O <=> Pyruvate + Ammonia + NADH + H+ (R00396, EC 1.4.1.1). Catalysed by alanine dehydrogenase: ald (Tbon_03775).
L-Alanine => Pyruvate. L-Alanine + Glyoxylate <=> Pyruvate + Glycine (R00369, EC 2.6.1.44). Catalysed by alanine-glyoxylate transaminase / serine-glyoxylate transaminase / serine-pyruvate transaminase: Tbon_02420.
L-Aspartate => Oxaloacetate. L-Aspartate + H2O + Oxygen <=> Oxaloacetate + Ammonia + Hydrogen peroxide (R00357, EC 1.4.3.16, 1.4.3.2). Catalysed by L-aspartate oxidase: Tbon_12825; L-amino-acid oxidase: Tbon_06950.
L-Aspartate <=> L-Asparagine. ATP + L-Aspartate + L-Glutamine + H2O <=> AMP + Diphosphate + L-Asparagine + L-Glutamate (R00578, EC 6.3.5.4). Catalysed by asparagine synthase (glutamine-hydrolysing): asnB (Tbon_03675).
L-Aspartate => N6-(1,2-Dicarboxyethyl)-AMP. GTP + IMP + L-Aspartate <=> GDP + Orthophosphate + N6-(1,2-Dicarboxyethyl)-AMP (R01135, EC 6.3.4.4). Catalysed by adenylosuccinate synthase: Tbon_05670.
N6-(1,2-Dicarboxyethyl)-AMP => Fumarate. N6-(1,2-Dicarboxyethyl)-AMP <=> Fumarate + AMP (R01083, EC 4.3.2.2). Catalysed by adenylosuccinate lyase: Tbon_11480.
L-Aspartate => N-Carbamoyl-L-aspartate. Carbamoyl phosphate + L-Aspartate <=> Orthophosphate + N-Carbamoyl-L-aspartate (R01397, EC 2.1.3.2). Catalysed by aspartate carbamoyltransferase catalytic subunit: Tbon_00985.
L-Aspartate => N-(L-Arginino)succinate. ATP + L-Citrulline + L-Aspartate <=> AMP + Diphosphate + N-(L-Arginino)succinate (R01954, EC 6.3.4.5). Catalysed by argininosuccinate synthase: Tbon_12980.
N-(L-Arginino)succinate => Fumarate. N-(L-Arginino)succinate <=> Fumarate + L-Arginine (R01086, EC 4.3.2.1). Catalysed by argininosuccinate lyase: argH (Tbon_10865).
